Organism: Natrinema longum. Proteins placed by automatic annotation (unreviewed entries).

Sub-pathway: D-ribose 5-phosphate from D-ribulose 5-phosphate (non-oxidative stage)
Step 1 of 1: ribose-5-phosphate isomerase (EC 5.3.1.6). Genes: rpiA (J0X27_09170, A0A8A2U5P2)
  aldehydo-D-ribose 5-phosphate = D-ribulose 5-phosphate [RHEA:14657]

Sub-pathway: D-ribulose 5-phosphate from D-glucose 6-phosphate (oxidative stage)
Step 1 of 3: glucose-6-phosphate dehydrogenase [NAD(P)(+)] (EC 1.1.1.363). Genes: J0X27_16360 (A0A8A2UAP9)
  D-glucose 6-phosphate + NAD(+) = 6-phospho-D-glucono-1,5-lactone + NADH + H(+) [RHEA:38215]

Not placed at a step:
Member: phosphogluconate dehydrogenase (NAD(+)-dependent, decarboxylating) (EC 1.1.1.343). Genes: gnd (J0X27_11960, A0A8A2U6A8)
  6-phospho-D-gluconate + NAD(+) = D-ribulose 5-phosphate + CO2 + NADH [RHEA:33023]

Pathway: pentose phosphate pathway (carbohydrate degradation) in Natrinema longum.
